Organism: Micromonospora sagamiensis. Proteins placed by automatic annotation (unreviewed entries).

Member: phosphate acyltransferase (EC 2.3.1.274). Genes: plsX (JD81_04308, A0A562WKN5)
  a fatty acyl-[ACP] + phosphate = an acyl phosphate + holo-[ACP] [RHEA:42292]
Other members. Genes: JD81_02676 (A0A562WFV5), JD81_04188 (A0A562WK19)

Pathway: phospholipid metabolism (lipid metabolism) in Micromonospora sagamiensis.
